MapMan bin: Multi-process regulation > RAM (Regulation of Ace2 and Morphogenesis) signalling > NDR-activator component (MOB1/2)
Species: Marchantia polymorpha
Database: MapMan bin assignment (PLAZA 5.0)
Identifier: 27.12.2
Parent bin: Multi-process regulation > RAM (Regulation of Ace2 and Morphogenesis) signalling

Genes assigned to this bin (1):
- Mapoly0202s0010
